A KEGG organism pathway
Organism: Mycolicibacterium helvum (Prokaryotes > Bacteria > Actinomycetota > Mycolicibacterium)
Projected from a reference pathway through KEGG orthologs, so not all of it need apply to this organism.

Interactions and regulation (reference wiring, genes placed by orthology)
- Orthophosphate is linked to senX3 (relation type not given).
- senX3 activates regX3 by phosphorylation.
- regX3 induces expression of pstS and senX3.
- Potassium cation activates kdpD.
- kdpD activates MHEL_33590 [kdpE] by phosphorylation.
- MHEL_33590 [kdpE] induces expression of kdpA_1/kdpA_2, kdpB and kdpC.
- mprB activates mprA by phosphorylation.
- mprA induces expression of MHEL_32470 [pepD]/MHEL_51330 [pepD].
- CO is linked to devS/MHEL_04620 [devS]/MHEL_40720 [devS] (relation type not given).
- devS/MHEL_04620 [devS]/MHEL_40720 [devS] activates devR/MHEL_04610 [devR] by phosphorylation.
- Nitric oxide is linked to devS/MHEL_04620 [devS]/MHEL_40720 [devS] (relation type not given).
- Oxygen is linked to prrB/MHEL_19320 [prrB]/MHEL_53240 [prrB] (relation type not given).
- prrB/MHEL_19320 [prrB]/MHEL_53240 [prrB] activates prrA/MHEL_19330 [prrA] by phosphorylation.
- trcS activates trcR by phosphorylation.
- mtrB activates mtrA by phosphorylation.
- mtrA induces expression of dnaA.
- glnD activates MHEL_43000 [glnB].
- Hydrogen is linked to the complex of hybA + hybC (relation type not given).

Genes
- senX3 (MHEL_14670): signal-transduction histidine kinase senX3 [K07768; EC 2.7.13.3]
- regX3 (MHEL_14660): sensory transduction protein regX3 [K07776]
- pstS (MHEL_29490): phosphate-binding protein PstS [K02040]
- htrA (MHEL_08200): serine protease HtrA [K04771; EC 3.4.21.107]
- kdpD (MHEL_33600): sensor protein KdpD [K07646; EC 2.7.13.3]
- MHEL_33590: DNA-binding response regulator [K07667]
- kdpA_1 (MHEL_33630): potassium-transporting ATPase potassium-binding subunit [K01546]
- kdpA_2 (MHEL_33640): potassium-transporting ATPase potassium-binding subunit [K01546]
- kdpB (MHEL_33620): potassium-transporting ATPase ATP-binding subunit [K01547; EC 7.2.2.6]
- kdpC (MHEL_33610): potassium-transporting ATPase KdpC subunit [K01548]
- MHEL_48680: heme [K02259; EC 1.17.99.9]
- mprB (MHEL_32460): signal transduction histidine-protein kinase/phosphatase MprB [K07653; EC 2.7.13.3]
- mprA (MHEL_32450): response regulator MprA [K07669]
- MHEL_32470: peptidase S1 [K08372; EC 3.4.21.-]
- MHEL_51330: putative serine protease [K08372; EC 3.4.21.-]
- mtrB (MHEL_36410): sensor histidine kinase MtrB [K07654; EC 2.7.13.3]
- mtrA (MHEL_36400): DNA-binding response regulator MtrA [K07670]
- dnaA (MHEL_22050): chromosomal replication initiator protein DnaA [K02313]
- MHEL_19320: two-component sensor histidine kinase [K07655; EC 2.7.13.3]
- prrB (MHEL_30950): sensor-type histidine kinase PrrB [K07655; EC 2.7.13.3]
- MHEL_53240: two-component sensor histidine kinase [K07655; EC 2.7.13.3]
- MHEL_19330: DNA-binding response regulator [K07671]
- prrA (MHEL_30960): DNA-binding response regulator [K07671]
- trcS (MHEL_01070): two-component sensor histidine kinase [K07656; EC 2.7.13.3]
- trcR (MHEL_01080): DNA-binding response regulator [K07672]
- MHEL_40980: D-alanyl-D-alanine dipeptidase [K08641; EC 3.4.13.22]
- MHEL_23460: D-alanyl-D-alanine carboxypeptidase [K07260; EC 3.4.17.14]
- MHEL_04060: putative citrate lyase beta subunit [K01644; EC 4.1.3.34]
- MHEL_08130: CoA ester lyase [K01644; EC 4.1.3.34]
- MHEL_41370: putative citrate lyase/aldolase [K01644; EC 4.1.3.34]
- MHEL_43650: citryl-CoA lyase [K01644; EC 4.1.3.34]
- MHEL_08030: malate dehydrogenase [K00027; EC 1.1.1.38]
- MHEL_20080: putative nitrate/nitrite response transcriptional regulatory protein NarL (LuxR family) [K07684]
- MHEL_04620: histidine kinase [K07682; EC 2.7.13.3]
- devS (MHEL_31120): redox sensor histidine kinase response regulator DevS [K07682; EC 2.7.13.3]
- MHEL_40720: diguanylate cyclase [K07682; EC 2.7.13.3]
- MHEL_04610: DNA-binding response regulator [K07695]
- devR (MHEL_31130): transcriptional regulatory protein DevR (DosR) [K07695]
- MHEL_26730: conjugal transfer protein [K02283; EC 7.4.2.8]
- MHEL_26740: hypothetical protein [K12510]
- MHEL_26750: type II secretion system protein F [K12511]
- glnD (MHEL_43010): bifunctional uridylyltransferase/uridylyl-removing enzyme [K00990; EC 2.7.7.59]
- MHEL_43000: nitrogen regulatory protein P-II 1 [K04751]
- glnA4 (MHEL_00460): glutamine synthetase [K01915; EC 6.3.1.2]
- glnN (MHEL_02500): glutamine synthetase [K01915; EC 6.3.1.2]
- glnT (MHEL_25970): glutamine synthetase [K01915; EC 6.3.1.2]
- MHEL_36550: glutamine synthetase [K01915; EC 6.3.1.2]
- glnA4-1 (MHEL_37470): glutamine synthetase [K01915; EC 6.3.1.2]
- MHEL_37600: glutamine synthetase [K01915; EC 6.3.1.2]
- MHEL_42580: glutamate--ammonia ligase [K01915; EC 6.3.1.2]
- MHEL_44310: glutamate--ammonia ligase [K01915; EC 6.3.1.2]
- glnA3 (MHEL_52800): glutamine synthetase GlnA [K01915; EC 6.3.1.2]
- MHEL_57270: glutamine synthetase [K01915; EC 6.3.1.2]
- MHEL_57280: glutamine synthetase [K01915; EC 6.3.1.2]
- glnA_1 (MHEL_59230): glutamine synthetase 1 [K01915; EC 6.3.1.2]
- glnA_2 (MHEL_59300): putative glutamine synthetase 2 [K01915; EC 6.3.1.2]
- atoE (MHEL_38020): short-chain fatty acids transporter [K02106]
- MHEL_05320: acetyl-CoA acetyltransferase [K00626; EC 2.3.1.9]
- MHEL_06340: putative acetyl-CoA acetyltransferase [K00626; EC 2.3.1.9]
- MHEL_09300: acetyl-CoA acetyltransferase [K00626; EC 2.3.1.9]
- MHEL_10460: acetyl-CoA acetyltransferase [K00626; EC 2.3.1.9]
- MHEL_18630: acetyl-CoA acetyltransferase [K00626; EC 2.3.1.9]
- MHEL_28360: acetyl-CoA acetyltransferase [K00626; EC 2.3.1.9]
- MHEL_29730: acetyl-CoA acetyltransferase [K00626; EC 2.3.1.9]
- MHEL_29860: acetyl-CoA acetyltransferase [K00626; EC 2.3.1.9]
- MHEL_30320: acetyl-CoA acetyltransferase [K00626; EC 2.3.1.9]
- MHEL_31260: acetyl-CoA acetyltransferase [K00626; EC 2.3.1.9]
- MHEL_32020: acetyl-CoA acetyltransferase [K00626; EC 2.3.1.9]
- MHEL_35320: transporter [K00626; EC 2.3.1.9]
- MHEL_43530: acetyl-CoA acetyltransferase [K00626; EC 2.3.1.9]
- MHEL_43550: acetyl-CoA acetyltransferase [K00626; EC 2.3.1.9]
- MHEL_53030: acetyl-CoA acetyltransferase [K00626; EC 2.3.1.9]
- MHEL_11290: aerobic C4-dicarboxylate transporter [K11103]
- hybA (MHEL_42200): hydrogenase [K23548; EC 1.12.99.6]
- hybC (MHEL_42210): cytochrome-c3 hydrogenase [K23549; EC 1.12.99.6]
- MHEL_54480: hydrogenase expression protein HypE [K06282; EC 1.12.99.6]
- MHEL_54490: hydrogenase [K06281; EC 1.12.99.6]
- MHEL_26600: putative Crp/Fnr-family transriptional regulator [K10914]
- glsA (MHEL_57360): glutaminase [K01425; EC 3.5.1.2]
- MHEL_56160: cytochrome ubiquinol oxidase subunit I [K00425; EC 7.1.1.7]
- cydB (MHEL_56170): cytochrome [K00426; EC 7.1.1.7]
- ubiquinol: oxidase subunit II [K00426; EC 7.1.1.7]
- MHEL_12660: hypothetical protein [K25307; EC 3.1.3.48]
- MHEL_59560: protein-tyrosine-phosphatase [K25307; EC 3.1.3.48]
- MHEL_12110: hypothetical protein [K01791; EC 5.1.3.14]
- bplD (MHEL_12600): UDP-N-acetyl glucosamine 2-epimerase [K01791; EC 5.1.3.14]
- MHEL_19070: glucanase [K01179; EC 3.2.1.4]

Name of this pathway: Two-component system - Mycolicibacterium helvum
KEGG pathway mhev02020
Class: Environmental Information Processing > Signal transduction
